# RNA processing > RNA 3'-end processing > mRNA polyadenylation > Cleavage and Polyadenylation Specificity Factor (CPSF) complex > phosphatase component Ssu72

Organism: Utricularia gibba
Source: MapMan bin assignment (PLAZA 5.0)

Genes assigned to this bin (1):
- unitig_899.g14817

Identifier: 16.3.1.2.10
Parent bin: RNA processing > RNA 3'-end processing > mRNA polyadenylation > Cleavage and Polyadenylation Specificity Factor (CPSF) complex
